Metabolic network rhea_HAEIN of Haemophilus influenzae (strain ATCC 51907 / DSM 11121 / KW20 / Rd): one group of reactions.

- histidinol-phosphatase: L-histidinol + phosphate <=> L-histidinol phosphate + H2O [generic compartment 1]. Genes: HI_0471
- phosphoglycolate phosphatase: 2-phosphoglycolate + H2O <=> glycolate + phosphate [generic compartment 1]. Genes: HI_0565
- S-formylglutathione hydrolase: H(+) + formate + glutathione <=> S-formylglutathione + H2O [generic compartment 1]. Genes: HI_0184
- inositol-phosphate phosphatase: myo-inositol + phosphate <=> a myo-inositol phosphate + H2O [generic compartment 1]. Genes: HI_0937
- 3-deoxy-manno-octulosonate-8-phosphatase: 3-deoxy-alpha-D-manno-oct-2-ulosonate + phosphate <=> 3-deoxy-alpha-D-manno-2-octulosonate-8-phosphate + H2O [generic compartment 1]. Genes: HI_1679
- glycerophosphodiester phosphodiesterase: an alcohol + sn-glycerol 3-phosphate <=> a sn-glycero-3-phosphodiester + H2O [generic compartment 1]. Genes: HI_0689
- D-aminoacyl-tRNA deacylase: a tRNA + a D-alpha-amino acid <=> a D-aminoacyl-tRNA + H2O [generic compartment 1]. Genes: HI_0670
- acid phosphatase: an alcohol + phosphate <=> a phosphate monoester + H2O [generic compartment 1]. Genes: HI_0494/HI_0495
- lysophospholipase: a 1-acyl-sn-glycero-3-phosphocholine + H2O <=> a fatty acid + sn-glycerol 3-phosphocholine [generic compartment 1]. Genes: HI_0645
- acyl-CoA hydrolase: CoA + a fatty acid <=> a fatty acyl-CoA + H2O [generic compartment 1]. Genes: HI_0076
- hydroxyacylglutathione hydrolase: an S-(2-hydroxyacyl)glutathione + H2O <=> glutathione + a 2-hydroxy carboxylate [generic compartment 1]. Genes: HI_1663 or HI_1274
- phosphatidate phosphatase: a 1,2-diacyl-sn-glycerol + phosphate <=> a 1,2-diacyl-sn-glycero-3-phosphate + H2O [generic compartment 1]. Genes: HI_0211
- phosphatidylglycerophosphatase: a 1,2-diacyl-sn-glycero-3-phospho-(1'-sn-glycerol) + phosphate <=> a 1,2-diacyl-sn-glycero-3-phospho-(1'-sn-glycero-3'-phosphate) + H2O [generic compartment 1]. Genes: HI_1306 or HI_0211
- 3',5'-nucleoside bisphosphate phosphatase: a ribonucleoside 3',5'-bisphosphate + H2O <=> a ribonucleoside 5'-phosphate + phosphate [generic compartment 1]. Genes: HI_1400
- D-aminoacyl-tRNA deacylase: glycyl-tRNA(Ala) + H2O <=> tRNA(Ala) + glycine [generic compartment 1]. Genes: HI_0670
- peptidyl-tRNA hydrolase: a tRNA + an N-acyl-L-amino acid <=> an N-acyl-L-alpha-aminoacyl-tRNA + H2O [generic compartment 1]. Genes: HI_0394
- 6-phosphogluconolactonase: 6-phospho-D-glucono-1,5-lactone + H2O <=> 6-phospho-D-gluconate + H(+) [generic compartment 1]. Genes: HI_0556
- guanosine-3',5'-bis(diphosphate) 3'-diphosphatase: GDP + diphosphate + H(+) <=> guanosine 3',5'-bis(diphosphate) + H2O [generic compartment 1]. Genes: HI_1741
- 3'(2'),5'-bisphosphate nucleotidase: adenosine 3',5'-bisphosphate + H2O <=> AMP + phosphate [generic compartment 1]. Genes: HI_0559
- hydroxyacylglutathione hydrolase: (R)-S-lactoylglutathione + H2O <=> (R)-lactate + H(+) + glutathione [generic compartment 1]. Genes: HI_1663
- phosphoserine phosphatase: O-phospho-D-serine + H2O <=> D-serine + phosphate [generic compartment 1]. Genes: HI_1033
- D-glycero-beta-D-manno-heptose 1,7-bisphosphate 7-phosphatase: D-glycero-beta-D-manno-heptose 1-phosphate + phosphate <=> D-glycero-beta-D-manno-heptose 1,7-bisphosphate + H2O [generic compartment 1]. Genes: HI_0621.1
- 3'-nucleotidase: a ribonucleoside + phosphate <=> a ribonucleoside 3'-phosphate + H2O [generic compartment 1]. Genes: HI_0583
- 5'-nucleotidase: a ribonucleoside + phosphate <=> a ribonucleoside 5'-phosphate + H2O [generic compartment 1]. Genes: HI_0206 or HI_0702
- 2',3'-cyclic-nucleotide 2'-phosphodiesterase: a nucleoside 2',3'-cyclic phosphate + H2O <=> a ribonucleoside 3'-phosphate [generic compartment 1]. Genes: HI_0583
- fructose-bisphosphatase: beta-D-fructose 6-phosphate + phosphate <=> beta-D-fructose 1,6-bisphosphate + H2O [generic compartment 1]. Genes: HI_1645 or HI_0667
- phosphoserine phosphatase: O-phospho-L-serine + H2O <=> L-serine + phosphate [generic compartment 1]. Genes: HI_1033
- 3',5'-cyclic-AMP phosphodiesterase: AMP + H(+) <=> 3',5'-cyclic AMP + H2O [generic compartment 1]. Genes: HI_0399

Group: Hydrolases: acting on ester bonds (EC 3.1)
